Galactose metabolism in Habropoda laboriosa

Class: Carbohydrate metabolism. Proteins placed by automatic annotation (unreviewed entries).

Member: aldose 1-epimerase (EC 5.1.3.3). Genes: WH47_07768 (A0A0L7QNW8), WH47_10783 (A0A0L7RDB7)
  alpha-D-glucose = beta-D-glucose [RHEA:10264]
  alpha-D-galactose = beta-D-galactose [RHEA:28675]
Member: UDP-glucose--hexose-1-phosphate uridylyltransferase (EC 2.7.7.12). Genes: WH47_03541 (A0A0L7RC34)
  alpha-D-galactose 1-phosphate + UDP-alpha-D-glucose = alpha-D-glucose 1-phosphate + UDP-alpha-D-galactose [RHEA:13989]
Member: UDP-glucose 4-epimerase (EC 5.1.3.2); UDP-N-acetylglucosamine 4-epimerase (EC 5.1.3.7). Genes: WH47_09596 (A0A0L7RDZ1), WH47_06780 (A0A0L7RIQ0)
  UDP-alpha-D-glucose = UDP-alpha-D-galactose [RHEA:22168]
  UDP-N-acetyl-alpha-D-glucosamine = UDP-N-acetyl-alpha-D-galactosamine [RHEA:20517]
Member: aldose 1-epimerase (EC 5.1.3.3). Genes: WH47_10912 (A0A0L7QMH4), WH47_07814 (A0A0L7QNL5)
  alpha-D-galactose = beta-D-galactose [RHEA:28675]
